MapMan bin: DNA damage response > DNA repair polymerase activities > DNA polymerase theta (TEB)
Species: Elaeis guineensis
Database: MapMan bin assignment (PLAZA 5.0)
Identifier: 14.2.2
Parent bin: DNA damage response > DNA repair polymerase activities

Genes assigned to this bin (1):
- p5.00_sc00001_p0385
